Menaquinone biosynthesis in Natrialba swarupiae

Class: Quinol/quinone metabolism. Proteins placed by automatic annotation (unreviewed entries).

Sub-pathway: menaquinol from 1,4-dihydroxy-2-naphthoate
Step 1 of 2: 1,4-dihydroxy-2-naphthoate polyprenyltransferase (EC 2.5.1.74). Genes: menA (FYC77_18680, A0A5D5AL50)
  an all-trans-polyprenyl diphosphate + 1,4-dihydroxy-2-naphthoate + H(+) = a 2-demethylmenaquinol + CO2 + diphosphate [RHEA:26478]

Not placed at a step:
Member: o-succinylbenzoate synthase (EC 4.2.1.113). Genes: menC (FYC77_18685, A0A5D5AHR8)
  (1R,6R)-6-hydroxy-2-succinyl-cyclohexa-2,4-diene-1-carboxylate = 2-succinylbenzoate + H2O [RHEA:10196]
Member: 2-succinyl-5-enolpyruvyl-6-hydroxy-3-cyclohexene-1-carboxylic-acid synthase (EC 2.2.1.9). Genes: menD (FYC77_15140, A0A5D5AH13)
  isochorismate + 2-oxoglutarate + H(+) = 5-enolpyruvoyl-6-hydroxy-2-succinyl-cyclohex-3-ene-1-carboxylate + CO2 [RHEA:25593]
Member: 1,4-dihydroxy-2-naphthoyl-CoA synthase (EC 4.1.3.36). Genes: menB (FYC77_14195, A0A5D5AJK4)
  2-succinylbenzoyl-CoA + H(+) = 1,4-dihydroxy-2-naphthoyl-CoA + H2O [RHEA:26562]
